A KEGG organism pathway
Organism: Tardibacter chloracetimidivorans (Prokaryotes > Bacteria > Alphaproteobacteria > Tardibacter)
Projected from a reference pathway through KEGG orthologs, so not all of it need apply to this organism.

Genes:
* BSL82_01895: excinuclease ABC subunit B [K03702]
* BSL82_02670: excinuclease ABC subunit C [K03703]
* BSL82_01465: DNA helicase II [K03657; EC 5.6.2.4]
* BSL82_11450: DNA polymerase I [K02335; EC 2.7.7.7]

The pathway described above: Nucleotide excision repair - Tardibacter chloracetimidivorans
KEGG pathway sphj03420
Class: Genetic Information Processing > Replication and repair

Nucleotide excision repair (NER) is a mechanism to recognize and repair bulky DNA damage caused by compounds, environmental carcinogens, and exposure to UV-light. In humans hereditary defects in the NER pathway are linked to at least three diseases: xeroderma pigmentosum (XP), Cockayne syndrome (CS), and trichothiodystrophy (TTD). The repair of damaged DNA involves at least 30 polypeptides within two different sub-pathways of NER known as transcription-coupled repair (TCR-NER) and global genome repair (GGR-NER). TCR refers to the expedited repair of lesions located in the actively transcribed strand of genes by RNA polymerase II (RNAP II). In GGR-NER the first step of damage recognition involves XPC-hHR23B complex together with XPE complex (in prokaryotes, uvrAB complex). The following steps of GGR-NER and TCR-NER are similar.
